One subsystem of EMBL GEMs Clostridium algidicarnis B3, a genome-scale metabolic model of Clostridium algidicarnis B3: 5 reactions and 5 genes.
The model file names no subsystems; reactions are grouped by the subsystem or pathway that their identifiers have in BiGG, VMH, KEGG or MetaCyc, so a group may be only a fragment of its pathway.

1. Malic enzyme (NAD), EC 1.1.1.39
   L-Malate + Nicotinamide adenine dinucleotide -> CO2 + Nicotinamide adenine dinucleotide - reduced + Pyruvate  (cytosol)
   Genes: BV55_RS0104910

2. Malic enzyme (NADP), EC 1.1.1.40
   L-Malate + Nicotinamide adenine dinucleotide phosphate -> CO2 + Nicotinamide adenine dinucleotide phosphate - reduced + Pyruvate  (cytosol)
   Genes: BV55_RS0104910

3. Inorganic diphosphatase, EC 3.6.1.1
   H2O + Diphosphate -> H+ + 2 Phosphate  (cytosol)
   Genes: BV55_RS0107570 or BV55_RS0114080 or WP_084170552.1

4. Inorganic triphosphatase, EC 3.6.1.25
   H2O + Inorganic triphosphate -> H+ + Phosphate + Diphosphate  (cytosol)
   Genes: BV55_RS0107570 or WP_084170552.1

5. Phosphoenolpyruvate carboxykinase, EC 4.1.1.49
   ATP + Oxaloacetate -> ADP + CO2 + Phosphoenolpyruvate  (cytosol)
   Genes: pckA

Subsystem: Anaplerotic Reactions